# RNA biosynthesis > transcriptional regulation > C2C2 transcription factor superfamily > transcription factor (YABBY)

Organism: Digitaria exilis
Source: MapMan bin assignment (PLAZA 5.0)

Genes assigned to this bin (17):
Dexi2A01G0030890, Dexi1A01G0021800, Dexi2B01G0029740, Dexi2A01G0003440, Dexi9A01G0043000, Dexi1B01G0020420, Dexi2B01G0003260, Dexi7A01G0013880, DexiUA01G0028000, Dexi7B01G0014700, Dexi9B01G0042190, Dexi9B01G0018210, Dexi3B01G0037740, DexiUA01G0020280, Dexi9A01G0018730, Dexi9B01G0013485, Dexi9A01G0015055

Identifier: 15.5.1.4
Parent bin: RNA biosynthesis > transcriptional regulation > C2C2 transcription factor superfamily
